superpathway of anthocyanin biosynthesis (from pelargonidin 3-O-glucoside)

Organism: Aquilegia coerulea
Source: AcoeruleaCyc enzyme list, placed on PMN pathways by enzyme name (computationally predicted pathway/genome database)

Reaction steps:
1. UDP-α-D-glucose + pelargonidin-3-O-β-D-glucoside => pelargonidin 3-O-sophoroside + UDP + H+ (EC 2.4.1.-; RXN-8177)
   enzyme: anthocyanidin 3-O-glucoside 2''-O-glucosyltransferase, encoded by Aqcoe5G408100, Aqcoe2G160500, Aqcoe5G303700, Aqcoe5G245900, Aqcoe4G066400, Aqcoe4G066700, Aqcoe4G066100, Aqcoe4G066600, Aqcoe4G261700, Aqcoe4G066500, Aqcoe4G066200, Aqcoe4G066300
[pelargonidin conjugates biosynthesis]
2. UDP-β-L-rhamnose + pelargonidin-3-O-β-D-glucoside => pelargonidin-3-O-rutinoside + UDP + H+ (EC 2.4.1.-; RXN-7830)
   no enzyme is linked to this step in the database
3. UDP-α-D-glucose + pelargonidin-3-O-rutinoside => pelargonidin-3-O-rutinoside-5-O-β-D-glucoside + UDP + H+ (EC 2.4.1.116; RXN-7832)
   no enzyme is linked to this step in the database
4. pelargonidin-3-O-β-D-glucoside + UDP-α-D-glucose => pelargonidin-3,5-di-O-β-D-glucoside + UDP (EC 2.4.1; RXN-7828)
   no enzyme is linked to this step in the database
5. pelargonidin-3-O-β-D-glucoside + malonyl-CoA => pelargonidin-3-O-(6-O-malonyl-β-D-glucoside) + coenzyme A (EC 2.3.1.171; RXN-7834)
   enzyme: pelargonidin 3-O-glucoside 6\"-O-malonyltransferase, encoded by Aqcoe5G119000, Aqcoe6G290900, Aqcoe5G384100, Aqcoe2G375700, Aqcoe3G343400, Aqcoe1G305000, Aqcoe1G305200
6. pelargonidin-3-O-β-D-glucoside + (E)-caffeoyl-CoA => pelargonidin 3-O-β-D-caffeoylglucoside + pelargonidin 3-O-β-D-caffeoylglucoside + coenzyme A (EC 2.3.1; RXN-7997)
   enzyme: pelargonidin 3-O-glucoside 6''-O-caffeoyltransferase, encoded by Aqcoe7G374900
7. (E)-4-coumaroyl-CoA + pelargonidin-3-O-β-D-glucoside => pelargonidin 3-O-β-D-p-coumaroylglucoside + coenzyme A (EC 2.3.1.-; RXN-7998)
   enzyme: anthocyanidin 3-O-glucoside 6''-O-acyltransferase, encoded by Aqcoe3G131600, Aqcoe4G153000, Aqcoe4G016600, Aqcoe3G182400, Aqcoe4G245700, Aqcoe3G131500, Aqcoe4G238400
   enzyme: pelargonidin 3-O-glucoside 6''-O-p-coumaroyltransferase, encoded by Aqcoe7G374900
[salvianin biosynthesis]
8. UDP-α-D-glucose + pelargonidin 3-O-β-D-caffeoylglucoside => bisdemalonylsalvianin + UDP (EC 2.4.1; RXN-8140)
   no enzyme is linked to this step in the database
   follows step 6
9. pelargonidin-3,5-di-O-β-D-glucoside + (E)-caffeoyl-CoA => bisdemalonylsalvianin + coenzyme A (EC 2.3.1; RXN-8138)
   enzyme: caffeoyl-CoA:pelargonidin-3,5-diglucoside-6''-O-acyltransferase, encoded by Aqcoe7G374900
   follows step 4
10. bisdemalonylsalvianin + malonyl-CoA => coenzyme A + monodemalonylsalvianin (EC 2.3.1.172; 2.3.1.172-RXN)
   no enzyme is linked to this step in the database
   follows step 8
11. monodemalonylsalvianin + malonyl-CoA => salvianin + coenzyme A (EC 2.3.1.214; RXN-8139)
   no enzyme is linked to this step in the database

Genes (27): Aqcoe5G408100, Aqcoe2G160500, Aqcoe5G303700, Aqcoe5G245900, Aqcoe4G066400, Aqcoe4G066700, Aqcoe4G066100, Aqcoe4G066600, Aqcoe4G261700, Aqcoe4G066500, Aqcoe4G066200, Aqcoe4G066300, Aqcoe5G119000, Aqcoe6G290900, Aqcoe5G384100, Aqcoe2G375700, Aqcoe3G343400, Aqcoe1G305000, Aqcoe1G305200, Aqcoe7G374900, Aqcoe3G131600, Aqcoe4G153000, Aqcoe4G016600, Aqcoe3G182400, Aqcoe4G245700, Aqcoe3G131500, Aqcoe4G238400

Identifier: PWY-5312
Pathway class: Anthocyanin Biosynthesis
Sub-pathways: pelargonidin conjugates biosynthesis; salvianin biosynthesis
Expected taxonomic range: Spermatophyta
Expected taxonomic range: Magnoliopsida
References: PMID 11809447, 10066805, 10845463, 12481098, 15842621, 15165190, 11905966, 751641, 11598135

Summary (from the reference record of this pathway):
General background: The superpathway of anthocyanin biosynthesis that originates from pelargonidin 3-O-glucoside comprises the formation of compounds such as salvianin, anthocyanidin sophoroside and pelargondin conjugates. Those anthocyanins contribute to the wide variation of flower colors in various species being likewise attractive for pollinating insects and floriculturists. Salvianin, the predominant anthocyanin causing the scarlet flower coloration of Salvia splendens has two malonyl groups linked to the 4" and 6"-hydroxyl groups of the 5-glucosyl moiety [PMID 11809447]. Its biosynthesis represents a species-specific variety of the decoration of pelargonin that involves glucosylation and aromatic and aliphatic acylation to increase stability, solubility and color variation of the chromophoric anthocyanins [PMID 10066805] [PMID 10845463]. Anthocyanins are produced in two distinguished sets of reactions, the first one (early-stage) leading to the first stable anthocyanidin, i.e. anthocyanidin-3-O-glucosides and the second one (late-stage) comprising further modification of those compounds such as glycosylation, acylation and methylation. These late-stage reactions are concerned with fine adjustment for a variety of floral color which is diverse and less understood than the steps involved in the early-stage reactions [PMID 10066805] [PMID 10845463]. The decoration of pelargonidin is typical for a variety of plants such as Perilla frutescens, Verbena hybrida, Silene dioica [PMID 10066805] and Dahlia variabilis [PMID 12481098]. Many of the above mentioned plants are characterized by anthocyanins that are intermediately 5-O-glucosylated. Antocyanidins often occur as sophoroside, i.e. a diglucoside that consists of glucose attached to the 2''-O-position of the 3-O-glucose moiety of anthocyanidins. The anthocyanidin that confers the bright blue color to Ipomoea nil (a member of the Convolvulacea) is a sophoroside that forms a complex with several caffeoyl residues, known as Wedding Bells Anthocyanin (HBA). Reddish-brown flowers of dusky mutants of Ipomoea nil contain Heavenly Blue Antocyanin (WBA) representing the most favorite flower hue for Japanese floriculturists [PMID 15842621]. About the pathways: Salvianin Pelargonidin 3-O-β-D-glucoside represents the starting compound that is stepwise converted into bisdemalonylsalvianin, the precursor for the aliphatic acylation with malonyl-CoA. Those reactions involve 5-O-glucosylation [PMID 10066805] and 3-aromatic acylation with caffeic acid [PMID 10845463] which may proceed via two parallel pathway branches. Bisdemalonylsalvianin is further malonylated twice on its 5-O-glucosidic moiety which is carried out by two different regio-specific malonyltransferases [PMID 11598135] [PMID 15165190]. Pelargonidin conjugates The 5-O-glucosylation of anthocyanidin-3-O-glucosides, catalyzed by the anthocyanin 5-O-glucosyltransferase (5-GT) does not significantly change the color of anthocyanins but is important for further modification of anthocyanin molecules [PMID 11905966] [PMID 10066805]. A significant contribution to intensification of color and color shift towards blue is accomplished by aromatic acylation with hydroxycinnamic acids of the anthocyanin molecules due to a bathochromic shift. The enzyme catalyzing this step, anthocyanin 3-O-glucoside-6"-O-acyltransferase has been characterized in Perilla frutescens [PMID 10845463]. The exact metabolic succession of aromatic acylation (C-ring 3-position, A-ring 5-position) of the anthocyanin glucosides (mono-, diglucoside) is not known and may depend on the species involved. The malonylation of anthocyanins, for instance catalyzed by the anthocyanidin 3-O-glucoside-6"-O-malonyltransferase [PMID 12481098] generally occurs under strict regiocontrol during the late stage of their biosynthesis. Other modifications of the anthocyanins involve further glycosylations catalyzed by anthocyanidin 3-O-glucoside-6"-O-rhamnosyltransferase and anthocyanidin 3-O-rutinoside-5-O-glucosyltransferase [PMID 751641]. Anthocyanin sophoroside The crucial step in the formation of anthocyanidin sophoroside as precursors for HBA and WBA in Ipomoea is catalyzed by the anthocyanidin 3-O-glucoside 2-O''-glucosyltransferase (3GGT). The enzyme adds glucose to anthocyanidin 3-glucosides at the 2''-O-position of the glucose moiety forming the corresponding sophorosides. Although the enzyme accepts all three major anthocyanidin 3-O-glucoside, anthocyanidin 3,5-diglucoside are not suitable substrates for the 3GGT [PMID 15842621].
